# Arginine and proline metabolism - Mycteria americana (wood stork)
KEGG pathway mame00330
Organism: Mycteria americana (wood stork) (Eukaryotes > Animals > Birds > other Neoaves)
Derived from the reference map by orthology, which does not show that the pathway is active here.
Only part of this genome's gene assignments is listed here.
Class: Metabolism > Amino acid metabolism

Proline metabolism (module M00972, complete in this genome)
(1) L-Ornithine <=> L-Glutamate 5-semialdehyde. L-Ornithine + 2-Oxoglutarate <=> L-Glutamate 5-semialdehyde + L-Glutamate (R00667, EC 2.6.1.13). Catalysed by ornithine--oxo-acid transaminase: OAT (142411088).
(2) L-Glutamate 5-semialdehyde <=> (S)-1-Pyrroline-5-carboxylate. L-Glutamate 5-semialdehyde <=> (S)-1-Pyrroline-5-carboxylate + H2O (R03314). Non-enzymatic.
(3) (S)-1-Pyrroline-5-carboxylate <=> L-Proline. L-Proline + NAD+ <=> (S)-1-Pyrroline-5-carboxylate + NADH + H+ (R01248, EC 1.5.1.2). Catalysed by pyrroline-5-carboxylate reductase: PYCR3 (142406456), PYCR1 (142418005). Alternatively: L-Proline + NADP+ <=> (S)-1-Pyrroline-5-carboxylate + NADPH + H+ (R01251, EC 1.5.1.2). Catalysed by pyrroline-5-carboxylate reductase: PYCR3, PYCR1.
(4) L-Proline => (S)-1-Pyrroline-5-carboxylate. L-Proline + Quinone <=> (S)-1-Pyrroline-5-carboxylate + Hydroquinone (R01253, EC 1.5.5.2). Catalysed by proline dehydrogenase: PRODH (142416586).

Creatine pathway (module M00047, complete in this genome)
(1) L-Arginine <=> Guanidinoacetate. L-Arginine + Glycine <=> L-Ornithine + Guanidinoacetate (R00565, EC 2.1.4.1). Catalysed by glycine amidinotransferase: GATM (142411734).
(2) Guanidinoacetate => Creatine. S-Adenosyl-L-methionine + Guanidinoacetate <=> S-Adenosyl-L-homocysteine + Creatine (R01883, EC 2.1.1.2). Catalysed by guanidinoacetate N-methyltransferase: GAMT (142420443).
(3) Creatine => Phosphocreatine. ATP + Creatine <=> ADP + Phosphocreatine (R01881, EC 2.7.3.2). Catalysed by creatine kinase: CKB (142410687), CKMT1A (142411904), CKMT2 (142421807).
(4) Phosphocreatine => Creatinine. Phosphocreatine <=> Creatinine + Orthophosphate (R07420). Non-enzymatic.

Proline biosynthesis, glutamate => proline (module M00015, complete in this genome)
(1) L-Glutamate => L-Glutamyl 5-phosphate. ATP + L-Glutamate <=> ADP + L-Glutamyl 5-phosphate (R00239, EC 2.7.2.11). Catalysed by delta-1-pyrroline-5-carboxylate synthetase: ALDH18A1 (142411046).
(2) L-Glutamyl 5-phosphate => L-Glutamate 5-semialdehyde. L-Glutamate 5-semialdehyde + Orthophosphate + NADP+ <=> L-Glutamyl 5-phosphate + NADPH + H+ (R03313, EC 1.2.1.41). Catalysed by delta-1-pyrroline-5-carboxylate synthetase: ALDH18A1.
(3) L-Glutamate 5-semialdehyde <=> (S)-1-Pyrroline-5-carboxylate. L-Glutamate 5-semialdehyde <=> (S)-1-Pyrroline-5-carboxylate + H2O (R03314). Non-enzymatic.
(4) (S)-1-Pyrroline-5-carboxylate <=> L-Proline. Reaction R01251 (PYCR3, PYCR1), as in step 3 of module M00972.

Polyamine biosynthesis, arginine => ornithine => putrescine (module M00134, complete in this genome)
(1) L-Arginine => L-Ornithine. L-Arginine + H2O <=> L-Ornithine + Urea (R00551, EC 3.5.3.1). Catalysed by arginase: ARG2 (142410425).
(2) L-Ornithine => Putrescine. L-Ornithine <=> Putrescine + CO2 (R00670, EC 4.1.1.17). Catalysed by ornithine decarboxylase: ODC1 (142408037).

Polyamine biosynthesis, arginine => agmatine => putrescine => spermidine (module M00133, partly present)
(1) L-Arginine => Agmatine. L-Arginine <=> Agmatine + CO2 (R00566, EC 4.1.1.19). Catalysed by arginine decarboxylase: AZIN2 (142419524).
(2) Agmatine => Putrescine. Reaction R01157.
(3) New starting compound: S-Adenosyl-L-methionine => S-Adenosylmethioninamine. S-Adenosyl-L-methionine + H+ <=> S-Adenosylmethioninamine + CO2 (R00178, EC 4.1.1.50). Catalysed by S-adenosylmethionine decarboxylase: AMD1 (142408261).
(4) S-Adenosylmethioninamine + Putrescine => Spermidine. S-Adenosylmethioninamine + Putrescine <=> 5'-Methylthioadenosine + Spermidine (R01920, EC 2.5.1.16). Catalysed by spermidine synthase: SRM (142418486).

Further reactions
- N4-Acetylaminobutanal => 4-Acetamidobutanoate. N4-Acetylaminobutanal + NAD+ + H2O <=> 4-Acetamidobutanoate + NADH + H+ (R05050, EC 1.2.1.3). Catalysed by aldehyde dehydrogenase (NAD+): ALDH16A1 (142403233), ALDH2 (142416479), 142417284; aldehyde dehydrogenase family 9 member A1: ALDH9A1 (142412541); aldehyde dehydrogenase family 7 member A1: ALDH7A1 (142421913).
- L-Arginine => N(omega)-Hydroxyarginine. L-Arginine + Oxygen + NADPH + H+ <=> N(omega)-Hydroxyarginine + NADP+ + H2O (R00558, EC 1.14.13.39). Catalysed by nitric-oxide synthase, brain: NOS1 (142416386); nitric-oxide synthase, inducible: NOS2 (142417441); nitric-oxide synthase, endothelial: NOS3 (142405154).
- N(omega)-Hydroxyarginine => Nitric oxide. NADPH + 2 N(omega)-Hydroxyarginine + 2 Oxygen + H+ <=> NADP+ + 2 Nitric oxide + 2 L-Citrulline + 2 H2O (R00111, EC 1.14.13.39). Catalysed by nitric-oxide synthase, brain: NOS1; nitric-oxide synthase, inducible: NOS2; nitric-oxide synthase, endothelial: NOS3.
- 4-Guanidinobutanoate <=> 4-Aminobutanoate. 4-Guanidinobutanoate + H2O <=> 4-Aminobutanoate + Urea (R01990, EC 3.5.3.7). Catalysed by taurocyamine/4-guanidinobutanoate/3-guanidinopropanoate hydrolase: AGMAT (142418545).
- 4-Aminobutanoate => 4-Guanidinobutanoate. L-Arginine + 4-Aminobutanoate <=> L-Ornithine + 4-Guanidinobutanoate (R01989, EC 2.1.4.1). Catalysed by glycine amidinotransferase: GATM.
- 4-Aminobutanoate <=> Homocarnosine. ATP + L-Histidine + 4-Aminobutanoate <=> ADP + Orthophosphate + Homocarnosine (R01991, EC 6.3.2.11). Catalysed by carnosine synthase: CARNS1 (142409643).
- 4-Aminobutanoate => Homocarnosine. Homocarnosine + H2O <=> 4-Aminobutanoate + L-Histidine (R01992, EC 3.4.13.18, 3.4.13.20). Catalysed by beta-Ala-His dipeptidase: CNDP1 (142405998); cytosolic nonspecific dipeptidase: CNDP2 (142405999).
- Putrescine => 4-Aminobutyraldehyde. Putrescine + Oxygen + H2O <=> 4-Aminobutyraldehyde + Ammonia + Hydrogen peroxide (R01151, EC 1.4.3.22). Catalysed by diamine oxidase: AOC1 (142405156).
- 4-Aminobutyraldehyde => 4-Aminobutanoate. 4-Aminobutyraldehyde + NADP+ + H2O <=> 4-Aminobutanoate + NADPH + H+ (R01986, EC 1.2.1.3). Catalysed by aldehyde dehydrogenase (NAD+): ALDH16A1, ALDH2, 142417284; aldehyde dehydrogenase family 9 member A1: ALDH9A1; aldehyde dehydrogenase family 7 member A1: ALDH7A1.
- 4-Aminobutyraldehyde => 4-Aminobutanoate. 4-Aminobutyraldehyde + NAD+ + H2O <=> 4-Aminobutanoate + NADH + H+ (R02549, EC 1.2.1.3). Catalysed by aldehyde dehydrogenase (NAD+): ALDH16A1, ALDH2, 142417284; aldehyde dehydrogenase family 9 member A1: ALDH9A1; aldehyde dehydrogenase family 7 member A1: ALDH7A1.
- Putrescine => N-Acetylputrescine. Acetyl-CoA + Putrescine <=> CoA + N-Acetylputrescine (R01154, EC 2.3.1.57). Catalysed by diamine N-acetyltransferase: SAT1 (142418784).
- S-Adenosylmethioninamine + Spermidine => Spermine. S-Adenosylmethioninamine + Spermidine <=> 5'-Methylthioadenosine + Spermine (R02869, EC 2.5.1.22). Catalysed by spermine synthase: SMS (142418845).
- L-Proline => Hydroxyproline. L-Proline + 2-Oxoglutarate + Oxygen <=> Hydroxyproline + Succinate + CO2 (R01252, EC 1.14.11.2). Catalysed by prolyl 4-hydroxylase: P4HA3 (142404469), P4HA1 (142411468), P4HA2 (142413356).
- Hydroxyproline => L-1-Pyrroline-3-hydroxy-5-carboxylate. Hydroxyproline + Quinone <=> L-1-Pyrroline-3-hydroxy-5-carboxylate + Hydroquinone (R03295, EC 1.5.5.3). Catalysed by hydroxyproline dehydrogenase: PRODH2 (142403410).
- L-1-Pyrroline-3-hydroxy-5-carboxylate => Hydroxyproline. Hydroxyproline + NAD+ <=> L-1-Pyrroline-3-hydroxy-5-carboxylate + NADH + H+ (R03291, EC 1.5.1.2). Catalysed by pyrroline-5-carboxylate reductase: PYCR3, PYCR1.
- L-1-Pyrroline-3-hydroxy-5-carboxylate => Hydroxyproline. Hydroxyproline + NADP+ <=> L-1-Pyrroline-3-hydroxy-5-carboxylate + NADPH + H+ (R03293, EC 1.5.1.2). Catalysed by pyrroline-5-carboxylate reductase: PYCR3, PYCR1.
- L-erythro-4-Hydroxyglutamate => (4R)-4-Hydroxy-2-oxoglutarate. L-erythro-4-Hydroxyglutamate + 2-Oxoglutarate <=> (4R)-4-Hydroxy-2-oxoglutarate + L-Glutamate (R05052, EC 2.6.1.1). Catalysed by aspartate aminotransferase, cytoplasmic: GOT1 (142411223); aspartate aminotransferase, mitochondrial: GOT2 (142413837).
- (4R)-4-Hydroxy-2-oxoglutarate => Glyoxylate + Pyruvate. (4R)-4-Hydroxy-2-oxoglutarate <=> Pyruvate + Glyoxylate (R00471, EC 4.1.3.16). Catalysed by 4-hydroxy-2-oxoglutarate aldolase: HOGA1 (142410899).
- D-Proline => 1-Pyrroline-2-carboxylate. D-Proline + Oxygen <=> 1-Pyrroline-2-carboxylate + Hydrogen peroxide (R02894, EC 1.4.3.3). Catalysed by D-amino-acid oxidase: DAO (142416480).
- Peptide => L-Proline. Peptide + H2O <=> L-Proline + Peptide (R00135, EC 3.4.11.5). Catalysed by cytosol aminopeptidase: LAP3 (142408967).
- trans-3-Hydroxy-L-proline => 1-Pyrroline-2-carboxylate. trans-3-Hydroxy-L-proline <=> 1-Pyrroline-2-carboxylate + H2O (R04374, EC 4.2.1.77). Catalysed by trans-L-3-hydroxyproline dehydratase: L3HYPDH (142410746).

Modules complete in this genome
- Polyamine biosynthesis, arginine => ornithine => putrescine (M00134)
- Creatine pathway (M00047)
- Proline biosynthesis, glutamate => proline (M00015)
- Proline metabolism (M00972)
